Peptidoglycan recycling in Mastigocoleus testarum BC008

Class: Cell wall biogenesis. Proteins placed by automatic annotation (unreviewed entries).

Member: anhydro-N-acetylmuramic acid kinase (EC 2.7.1.170). Genes: anmK (BC008_40155, A0A0V7ZI27)
  1,6-anhydro-N-acetyl-beta-muramate + ATP + H2O = N-acetyl-D-muramate 6-phosphate + ADP + H(+) [RHEA:24952]
